Organism: Solanum tuberosum
Source: MapMan bin assignment (Mercator4 v7, UniTato)

Genes assigned to this bin (3):
- Soltu.DM.03G017100
- Soltu.DM.07G001460
- Soltu.DM.11G020360

MapMan bin: Protein homeostasis > ubiquitin-proteasome system > ubiquitin-fold protein conjugation > RING E3 ubiquitin ligase activities > RING-HC-class > E3 ubiquitin ligase *(XBAT32/33)
Identifier: 19.2.2.8.2.3
Parent bin: Protein homeostasis > ubiquitin-proteasome system > ubiquitin-fold protein conjugation > RING E3 ubiquitin ligase activities > RING-HC-class
